Organism: Micromonospora jinlongensis. Proteins placed by automatic annotation (unreviewed entries).

Sub-pathway: IMP from hypoxanthine
Step 1 of 1: hypoxanthine phosphoribosyltransferase (EC 2.4.2.8). Genes: HNR22_003574 (A0A7Y9X279)
  GMP + diphosphate = guanine + 5-phospho-alpha-D-ribose 1-diphosphate [RHEA:25424]
  IMP + diphosphate = hypoxanthine + 5-phospho-alpha-D-ribose 1-diphosphate [RHEA:17973]

Pathway: IMP biosynthesis via salvage pathway (purine metabolism) in Micromonospora jinlongensis.
